Organism: Paenibacillus borealis. Proteins placed by automatic annotation (unreviewed entries).

Sub-pathway: 5-phospho-alpha-D-ribose 1-diphosphate from D-ribose 5-phosphate (route I)
Step 1 of 1: ribose-phosphate diphosphokinase (EC 2.7.6.1). Genes: prs (PBOR_00800, A0A089L2G0), prs (PBOR_00195, A0A089L468)
  D-ribose 5-phosphate + ATP = 5-phospho-alpha-D-ribose 1-diphosphate + AMP + H(+) [RHEA:15609]

Not placed at a step:
Member: phosphopentomutase (EC 5.4.2.7). Genes: deoB (PBOR_23885, A0A089LDR3)
  2-deoxy-alpha-D-ribose 1-phosphate = 2-deoxy-D-ribose 5-phosphate [RHEA:27658]
  alpha-D-ribose 1-phosphate = D-ribose 5-phosphate [RHEA:18793]

Pathway: 5-phospho-alpha-D-ribose 1-diphosphate biosynthesis (metabolic intermediate biosynthesis) in Paenibacillus borealis.
